Organism: Affinirhizobium rhizoryzae. Proteins placed by automatic annotation (unreviewed entries).

Other members. Genes: lspA (GGQ72_001969, A0A7W6PPW2)

Pathway: lipoprotein biosynthesis (signal peptide cleavage) (protein modification) in Affinirhizobium rhizoryzae.
